MapMan bin: Redox homeostasis > enzymatic reactive oxygen scavenging > superoxide dismutase activities > manganese superoxide dismutase (MSD)
Species: Cardamine hirsuta
Database: MapMan bin assignment (PLAZA 5.0)
Identifier: 10.2.1.2
Parent bin: Redox homeostasis > enzymatic reactive oxygen scavenging > superoxide dismutase activities

Genes assigned to this bin (2):
- CARHR085500
- CARHR166500
